Siroheme biosynthesis in Talaromyces rugulosus

Class: Porphyrin-containing compound metabolism. Proteins placed by automatic annotation (unreviewed entries).

Sub-pathway: sirohydrochlorin from precorrin-2
Step 1 of 1: precorrin-2 dehydrogenase (EC 1.3.1.76). Genes: TRUGW13939_06971 (A0A7H8R0B9), TRUGW13939_11113 (A0A7H8RE02)
  precorrin-2 + NAD(+) = sirohydrochlorin + NADH + 2 H(+) [RHEA:15613]
